Organism: Brassica rapa
Source: MapMan bin assignment (PLAZA 5.0)

Genes assigned to this bin (2):
- BraA02t08326Z
- BraA06t27241Z

MapMan bin: RNA processing > pre-mRNA splicing > U2-type-intron-specific major spliceosome > U2 small nuclear ribonucleoprotein particle (snRNP) > pre-mRNA splicing factor (SPF30)
Identifier: 16.2.1.2.6
Parent bin: RNA processing > pre-mRNA splicing > U2-type-intron-specific major spliceosome > U2 small nuclear ribonucleoprotein particle (snRNP)
